Reactions with no subsystem in Bacteroides finegoldii ERR1022319
Subsystem of AGORA2 Bacteroides finegoldii ERR1022319, a genome-scale metabolic model of Bacteroides finegoldii ERR1022319, version 2.01. It holds 10 reactions and 2 genes.

1. ATP synthase (four protons for one ATP), periplasmatic (ATPS4pp)
   ADP [cytosol] + 4 proton [periplasm] + hydrogenphosphate [cytosol] => ATP [cytosol] + Water [cytosol] + 3 proton [cytosol]

2. cytochrome oxidase bd (ubiquinol-8: 2 protons), periplasmatic (CYTBDpp)
   2 proton [cytosol] + 0.5 O2 [cytosol] + Ubiquinol-8 [cytosol] => Water [cytosol] + 2 proton [periplasm] + Ubiquinone-8 [cytosol]

3. hydrogen:ferredoxin oxidoreductase (HYD4), EC 1.12.7.2
   Reduced ferredoxin => Oxidized ferredoxin + Hydrogen  (cytosol)

4. hydrogenase (ubiquinone-8: 2 protons), periplasmatic (HYD1pp)
   Hydrogen [cytosol] + 2 proton [cytosol] + Ubiquinone-8 [cytosol] => 2 proton [periplasm] + Ubiquinol-8 [cytosol]

5. NADH dehydrogenase (ubiquinone-8 ) (NADH5), EC 1.6.5.3
   proton + Nicotinamide adenine dinucleotide - reduced + Ubiquinone-8 => Nicotinamide adenine dinucleotide + Ubiquinol-8  (cytosol)
   Genes: ERR1022319.contigs.RAST.CDS.438 or ERR1022319.contigs.RAST.CDS.695

6. NADH dehydrogenase (ubiquinone-8 & 3.5 protons), periplasmatic (NADH6pp)
   4.5 proton [cytosol] + Nicotinamide adenine dinucleotide - reduced [cytosol] + Ubiquinone-8 [cytosol] => 3.5 proton [periplasm] + Nicotinamide adenine dinucleotide [cytosol] + Ubiquinol-8 [cytosol]

7. NADH dehydrogenase (demethylmenaquinone-8 & 0 protons) (NADH9), EC 1.6.5.3
   2-Demethylmenaquinone 8 + proton + Nicotinamide adenine dinucleotide - reduced => 2-Demethylmenaquinol 8 + Nicotinamide adenine dinucleotide  (cytosol)
   Genes: ERR1022319.contigs.RAST.CDS.695 or ERR1022319.contigs.RAST.CDS.438

8. cytochrome oxidase bd (menaquinol-8: 2 protons), periplasmatic (CYTBD2pp)
   2 proton [cytosol] + Menaquinol 8 [cytosol] + 0.5 O2 [cytosol] => Water [cytosol] + 2 proton [periplasm] + Menaquinone 8 [cytosol]

9. NADH dehydrogenase (menaquinone-8 & 0 protons) (NADH10), EC 1.6.5.3
   proton + Menaquinone 8 + Nicotinamide adenine dinucleotide - reduced => Menaquinol 8 + Nicotinamide adenine dinucleotide  (cytosol)
   Genes: ERR1022319.contigs.RAST.CDS.438 or ERR1022319.contigs.RAST.CDS.695

10. bio1
   0.0030965 10-Formyltetrahydrofolate + 0.0030965 2-Demethylmenaquinone 8 + 0.0030965 5-Methyltetrahydrofolate + 0.0030965 acyl carrier protein + 0.025011 Peptidoglycan polymer (n subunits) + 0.0030965 Adenosylcobalamin + 0.42793 L-alanine + 0.0030965 S-Adenosyl-L-methionine + 0.2467 L-arginine + 0.20083 L-asparagine + 0.20083 L-aspartate + 40.1102 ATP + 0.0030965 calcium(2+) + 0.0030965 Chloride + 0.010648 cardiolipin (tetraoctadecanoyl, n-C18:0) + 0.010648 cardiolipin (14-methyl-hexadecanoyl, anteiso-C17) + 0.010648 cardiolipin (15-methyl-hexadecanoyl, iso-C17) + 0.0030965 Coenzyme A + 0.0030965 Co2+ + 0.025011 core oligosaccharide lipid A + 0.084104 CTP + 0.0030965 Cu2+ + 0.076147 L-cysteine + 0.018576 dATP + 0.013468 dCTP + 0.013468 dGTP + DNA replication + 0.02504 dTDP-L-rhamnose + 0.018576 dTTP + 0.0030965 Flavin adenine dinucleotide oxidized + 0.0030965 Fe2+ + 0.0030965 Fe3+ + 0.21909 L-glutamine + 0.21909 L-glutamate + 0.50987 Glycine + 0.0030965 Reduced glutathione + 0.13541 GTP + 35.5403 Water + 0.079264 L-histidine + 0.2418 L-isoleucine + 0.0030965 potassium + 0.02504 KDO(2)-lipid IV(A) with laurate + 0.37539 L-leucine + 0.28544 L-lysine + 0.1278 L-methionine + 0.0030965 magnesium + 0.0030965 Mn2+ + 0.0030965 Menaquinone 8 + 0.0030965 Nicotinamide adenine dinucleotide + 0.0030965 Nicotinamide adenine dinucleotide phosphate + 0.010648 phosphatidylethanolamine (dioctadecanoyl, n-C18:0) + 0.010648 Phosphatidylethanolamine (14-methyl-hexadecanoyl, anteiso-C17) + 0.010648 Phosphatidylethanolamine (15-methyl-hexadecanoyl, iso-C17) + 0.010648 Phosphatidylglycerol (dioctadecanoyl, n-C18:0) + 0.010648 Phosphatidylglycerol (14-methyl-hexadecanoyl, anteiso-C17) + 0.010648 Phosphatidylglycerol (15-methyl-hexadecanoyl, iso-C17) + 0.15452 L-phenylalanine + 0.0030965 Protoheme + 0.18435 L-proline + Protein biosynthesis + 0.0030965 Putrescine + 0.0030965 Pyridoxal 5-phosphate + 0.0030965 Ubiquinone-8 + 0.0030965 Riboflavin + RNA transcription + 0.17946 L-serine + 0.0030965 Siroheme + 0.0030965 sulfate + 0.0030965 Spermidine + 0.0030965 5,6,7,8-Tetrahydrofolate + 0.0030965 Thiamine diphosphate + 0.21107 L-threonine + 0.047202 L-tryptophan + 0.12068 L-tyrosine + 0.025011 Undecaprenyl diphosphate + 0.090832 UTP + 0.35223 L-valine + 0.0030965 Zinc => 0.025011 Peptidoglycan polymer (n-1 subunits) + 40 ADP + 0.0030965 apoprotein + Produced biomass + 0.0030965 Cobinamide + 0.0030965 5,6-Dimethylbenzimidazole + 40 proton + 39.9969 hydrogenphosphate + 0.48461 Diphosphate  (cytosol)

Genes: ERR1022319.contigs.RAST.CDS.438, ERR1022319.contigs.RAST.CDS.695